# Coenzyme metabolism > iron-sulfur cluster assembly machinery > cytosolic CIA system > assembly phase > electron donor complex > component DRE2

Organism: Glycine max
Source: MapMan bin assignment (MapMan store resource 533)

Genes assigned to this bin (2):
- glyma.11g103000
- LOC100802432 (anamorsin homolog)

Identifier: 7.11.3.1.1.1
Parent bin: Coenzyme metabolism > iron-sulfur cluster assembly machinery > cytosolic CIA system > assembly phase > electron donor complex
